EMBL GEMs Grimontia indica AK16: Fatty Acid Metabolism
Organism: Grimontia indica AK16
6 reactions and 5 genes.
The model file names no subsystems; reactions are grouped by the subsystem or pathway that their identifiers have in BiGG, VMH, KEGG or MetaCyc, so a group may be only a fragment of its pathway.

- H+ + Nicotinamide adenine dinucleotide phosphate - reduced + O2 + Palmitoyl-CoA (n-C16:0CoA) => 2 H2O + Hexadecenoyl-CoA (n-C16:1CoA) + Nicotinamide adenine dinucleotide phosphate in the cytosol. Palmitoyl CoA desaturase  n C160CoA   n C161CoA (EC 1.14.19.1), encoded by WP_002536113.1.
- H+ + Nicotinamide adenine dinucleotide phosphate - reduced + O2 + Stearoyl-CoA (n-C18:0CoA) => 2 H2O + Nicotinamide adenine dinucleotide phosphate + Octadecenoyl-CoA (n-C18:1CoA) in the cytosol. Stearoyl CoA desaturase  n C180CoA   n C181CoA (EC 1.14.19.1), encoded by WP_002536113.1.
- ATP + 7 Coenzyme A + 6 Flavin adenine dinucleotide oxidized + 6 H2O + 6 Nicotinamide adenine dinucleotide + Tetradecanoate (n-C14:0) => 7 Acetyl-CoA + AMP + 6 Flavin adenine dinucleotide reduced + 6 H+ + 6 Nicotinamide adenine dinucleotide - reduced + Diphosphate in the cytosol. Fatty acid oxidation (tetradecanoate), encoded by WP_002537973.1 and WP_002539541.1 and WP_002540764.1 and WP_002540766.1.
- ATP + 8 Coenzyme A + 7 Flavin adenine dinucleotide oxidized + 7 H2O + Hexadecanoate (n-C16:0) + 7 Nicotinamide adenine dinucleotide => 8 Acetyl-CoA + AMP + 7 Flavin adenine dinucleotide reduced + 7 H+ + 7 Nicotinamide adenine dinucleotide - reduced + Diphosphate in the cytosol. Fatty acid oxidation (n-C16:0), encoded by WP_002537973.1 and WP_002539541.1 and WP_002540764.1 and WP_002540766.1.
- ATP + 9 Coenzyme A + 8 Flavin adenine dinucleotide oxidized + 8 H2O + 8 Nicotinamide adenine dinucleotide + Octadecanoate (n-C18:0) => 9 Acetyl-CoA + AMP + 8 Flavin adenine dinucleotide reduced + 8 H+ + 8 Nicotinamide adenine dinucleotide - reduced + Diphosphate in the cytosol. Fatty acid oxidation (octadecanoate), encoded by WP_002537973.1 and WP_002539541.1 and WP_002540764.1 and WP_002540766.1.
- H2O + Phosphatidyl 1D myo inositol => 1,2-Diacyl-sn-glycerol (dihexadecanoyl, n-C16:0) + H+ + 1D-myo-Inositol 1-phosphate in the cytosol. PLCD, no gene assigned.

Genes: WP_002536113.1, WP_002537973.1, WP_002539541.1, WP_002540764.1, WP_002540766.1